Pathway: Fatty acid biosynthesis - Bacillus tropicus
KEGG pathway btro00061
Organism: Bacillus tropicus (Prokaryotes > Bacteria > Bacilli > Bacillus)
The steps and any description are KEGG's general ones. This genome's genes are matched to them by orthology.
Only part of this genome's gene assignments is listed here.
Class: Metabolism > Lipid metabolism

## Fatty acid biosynthesis, elongation (module M00083, complete in this genome)
Step 1: Acetyl-[acyl-carrier protein] + Malonyl-[acyl-carrier protein] => Acetoacetyl-[acp]. Acetyl-[acyl-carrier protein] + Malonyl-[acyl-carrier protein] <=> Acetoacetyl-[acp] + CO2 + Acyl-carrier protein (R04355, EC 2.3.1.179). Catalysed by 3-oxoacyl-[acyl-carrier-protein] synthase II: fabF (FJR70_28100).
Step 2: Acetoacetyl-[acp] <=> (3R)-3-Hydroxybutanoyl-[acyl-carrier protein]. (3R)-3-Hydroxybutanoyl-[acyl-carrier protein] + NADP+ <=> Acetoacetyl-[acp] + NADPH + H+ (R04533, EC 1.1.1.100). Catalysed by 3-oxoacyl-[acyl-carrier protein] reductase: FJR70_02365, FJR70_02650, FJR70_03280, fabG (FJR70_10670), FJR70_12305, fabG (FJR70_12650), FJR70_16885, FJR70_22665.
Step 3: (3R)-3-Hydroxybutanoyl-[acyl-carrier protein] <=> But-2-enoyl-[acyl-carrier protein]. (3R)-3-Hydroxybutanoyl-[acyl-carrier protein] <=> But-2-enoyl-[acyl-carrier protein] + H2O (R04428, EC 4.2.1.59). Catalysed by 3-hydroxyacyl-[acyl-carrier-protein] dehydratase: FJR70_04640, fabZ (FJR70_20475).
Step 4: But-2-enoyl-[acyl-carrier protein] <=> Butyryl-[acp]. Butyryl-[acp] + NAD+ <=> But-2-enoyl-[acyl-carrier protein] + NADH + H+ (R04429, EC 1.3.1.9). Catalysed by enoyl-[acyl-carrier protein] reductase I: fabI (FJR70_28310). Alternatively: Butyryl-[acp] + NADP+ <=> But-2-enoyl-[acyl-carrier protein] + NADPH + H+ (R04430, EC 1.3.1.10). Catalysed by enoyl-[acyl-carrier protein] reductase I: fabI.
Step 5: Butyryl-[acp] + Malonyl-[acyl-carrier protein] => 3-Oxohexanoyl-[acp]. Butyryl-[acp] + Malonyl-[acyl-carrier protein] <=> 3-Oxohexanoyl-[acp] + CO2 + Acyl-carrier protein (R04952, EC 2.3.1.179). Catalysed by 3-oxoacyl-[acyl-carrier-protein] synthase II: fabF.
Step 6: 3-Oxohexanoyl-[acp] <=> (3R)-3-Hydroxyhexanoyl-[acyl-carrier protein]. (3R)-3-Hydroxyhexanoyl-[acyl-carrier protein] + NADP+ <=> 3-Oxohexanoyl-[acp] + NADPH + H+ (R04953, EC 1.1.1.100). Catalysed by 3-oxoacyl-[acyl-carrier protein] reductase: FJR70_02365, FJR70_02650, FJR70_03280, fabG, FJR70_12305, FJR70_16885, FJR70_22665.
Step 7: (3R)-3-Hydroxyhexanoyl-[acyl-carrier protein] <=> trans-Hex-2-enoyl-[acp]. (3R)-3-Hydroxyhexanoyl-[acyl-carrier protein] <=> trans-Hex-2-enoyl-[acp] + H2O (R04954, EC 4.2.1.59). Catalysed by 3-hydroxyacyl-[acyl-carrier-protein] dehydratase: FJR70_04640, fabZ.
Step 8: trans-Hex-2-enoyl-[acp] <=> Hexanoyl-[acp]. Hexanoyl-[acp] + NAD+ <=> trans-Hex-2-enoyl-[acp] + NADH + H+ (R04955, EC 1.3.1.9). Catalysed by enoyl-[acyl-carrier protein] reductase I: fabI. Alternatively: Hexanoyl-[acp] + NADP+ <=> trans-Hex-2-enoyl-[acp] + NADPH + H+ (R04956, EC 1.3.1.10). Catalysed by enoyl-[acyl-carrier protein] reductase I: fabI.
Step 9: Hexanoyl-[acp] + Malonyl-[acyl-carrier protein] => 3-Oxooctanoyl-[acp]. Hexanoyl-[acp] + Malonyl-[acyl-carrier protein] <=> 3-Oxooctanoyl-[acp] + CO2 + Acyl-carrier protein (R04957, EC 2.3.1.179). Catalysed by 3-oxoacyl-[acyl-carrier-protein] synthase II: fabF.
Step 10: 3-Oxooctanoyl-[acp] <=> (3R)-3-Hydroxyoctanoyl-[acyl-carrier protein]. (3R)-3-Hydroxyoctanoyl-[acyl-carrier protein] + NADP+ <=> 3-Oxooctanoyl-[acp] + NADPH + H+ (R04536, EC 1.1.1.100). Catalysed by 3-oxoacyl-[acyl-carrier protein] reductase: FJR70_02365, FJR70_02650, FJR70_03280, fabG, FJR70_12305, FJR70_16885, FJR70_22665.
Step 11: (3R)-3-Hydroxyoctanoyl-[acyl-carrier protein] <=> trans-Oct-2-enoyl-[acp]. (3R)-3-Hydroxyoctanoyl-[acyl-carrier protein] <=> trans-Oct-2-enoyl-[acp] + H2O (R04537, EC 4.2.1.59). Catalysed by 3-hydroxyacyl-[acyl-carrier-protein] dehydratase: FJR70_04640, fabZ.
Step 12: trans-Oct-2-enoyl-[acp] <=> Octanoyl-[acp]. Octanoyl-[acp] + NAD+ <=> trans-Oct-2-enoyl-[acp] + NADH + H+ (R04958, EC 1.3.1.9). Catalysed by enoyl-[acyl-carrier protein] reductase I: fabI. Alternatively: Octanoyl-[acp] + NADP+ <=> trans-Oct-2-enoyl-[acp] + NADPH + H+ (R04959, EC 1.3.1.10). Catalysed by enoyl-[acyl-carrier protein] reductase I: fabI.
Step 13: Octanoyl-[acp] + Malonyl-[acyl-carrier protein] => 3-Oxodecanoyl-[acp]. Octanoyl-[acp] + Malonyl-[acyl-carrier protein] <=> 3-Oxodecanoyl-[acp] + CO2 + Acyl-carrier protein (R04960, EC 2.3.1.179). Catalysed by 3-oxoacyl-[acyl-carrier-protein] synthase II: fabF.
Step 14: 3-Oxodecanoyl-[acp] <=> (3R)-3-Hydroxydecanoyl-[acyl-carrier protein]. (3R)-3-Hydroxydecanoyl-[acyl-carrier protein] + NADP+ <=> 3-Oxodecanoyl-[acp] + NADPH (R04534, EC 1.1.1.100). Catalysed by 3-oxoacyl-[acyl-carrier protein] reductase: FJR70_02365, FJR70_02650, FJR70_03280, fabG, FJR70_12305, FJR70_16885, FJR70_22665.
Step 15: (3R)-3-Hydroxydecanoyl-[acyl-carrier protein] <=> trans-Dec-2-enoyl-[acp]. (3R)-3-Hydroxydecanoyl-[acyl-carrier protein] <=> trans-Dec-2-enoyl-[acp] + H2O (R04535, EC 4.2.1.59). Catalysed by 3-hydroxyacyl-[acyl-carrier-protein] dehydratase: FJR70_04640, fabZ.
Step 16: trans-Dec-2-enoyl-[acp] <=> Decanoyl-[acp]. Decanoyl-[acp] + NAD+ <=> trans-Dec-2-enoyl-[acp] + NADH + H+ (R04961, EC 1.3.1.9). Catalysed by enoyl-[acyl-carrier protein] reductase I: fabI. Alternatively: Decanoyl-[acp] + NADP+ <=> trans-Dec-2-enoyl-[acp] + NADPH + H+ (R04962, EC 1.3.1.10). Catalysed by enoyl-[acyl-carrier protein] reductase I: fabI.
Step 17: Decanoyl-[acp] + Malonyl-[acyl-carrier protein] => 3-Oxododecanoyl-[acp]. Decanoyl-[acp] + Malonyl-[acyl-carrier protein] <=> 3-Oxododecanoyl-[acp] + CO2 + Acyl-carrier protein (R04963, EC 2.3.1.179). Catalysed by 3-oxoacyl-[acyl-carrier-protein] synthase II: fabF.
Step 18: 3-Oxododecanoyl-[acp] <=> (3R)-3-Hydroxydodecanoyl-[acyl-carrier protein]. (3R)-3-Hydroxydodecanoyl-[acyl-carrier protein] + NADP+ <=> 3-Oxododecanoyl-[acp] + NADPH + H+ (R04964, EC 1.1.1.100). Catalysed by 3-oxoacyl-[acyl-carrier protein] reductase: FJR70_02365, FJR70_02650, FJR70_03280, fabG, FJR70_12305, FJR70_16885, FJR70_22665.
Step 19: (3R)-3-Hydroxydodecanoyl-[acyl-carrier protein] <=> trans-Dodec-2-enoyl-[acp]. (3R)-3-Hydroxydodecanoyl-[acyl-carrier protein] <=> trans-Dodec-2-enoyl-[acp] + H2O (R04965, EC 4.2.1.59). Catalysed by 3-hydroxyacyl-[acyl-carrier-protein] dehydratase: FJR70_04640, fabZ.
Step 20: trans-Dodec-2-enoyl-[acp] <=> Dodecanoyl-[acyl-carrier protein]. Dodecanoyl-[acyl-carrier protein] + NAD+ <=> trans-Dodec-2-enoyl-[acp] + NADH + H+ (R04724, EC 1.3.1.9). Catalysed by enoyl-[acyl-carrier protein] reductase I: fabI. Alternatively: Dodecanoyl-[acyl-carrier protein] + NADP+ <=> trans-Dodec-2-enoyl-[acp] + NADPH + H+ (R04725, EC 1.3.1.10). Catalysed by enoyl-[acyl-carrier protein] reductase I: fabI.
Step 21: Dodecanoyl-[acyl-carrier protein] + Malonyl-[acyl-carrier protein] => 3-Oxotetradecanoyl-[acp]. Dodecanoyl-[acyl-carrier protein] + Malonyl-[acyl-carrier protein] <=> 3-Oxotetradecanoyl-[acp] + CO2 + Acyl-carrier protein (R04726, EC 2.3.1.179). Catalysed by 3-oxoacyl-[acyl-carrier-protein] synthase II: fabF.
Step 22: 3-Oxotetradecanoyl-[acp] <=> (3R)-3-Hydroxytetradecanoyl-[acyl-carrier protein]. (3R)-3-Hydroxytetradecanoyl-[acyl-carrier protein] + NADP+ <=> 3-Oxotetradecanoyl-[acp] + NADPH + H+ (R04566, EC 1.1.1.100). Catalysed by 3-oxoacyl-[acyl-carrier protein] reductase: FJR70_02365, FJR70_02650, FJR70_03280, fabG, FJR70_12305, FJR70_16885, FJR70_22665.
Step 23: (3R)-3-Hydroxytetradecanoyl-[acyl-carrier protein] <=> trans-Tetradec-2-enoyl-[acp]. (3R)-3-Hydroxytetradecanoyl-[acyl-carrier protein] <=> trans-Tetradec-2-enoyl-[acp] + H2O (R04568, EC 4.2.1.59). Catalysed by 3-hydroxyacyl-[acyl-carrier-protein] dehydratase: FJR70_04640, fabZ.
Step 24: trans-Tetradec-2-enoyl-[acp] <=> Tetradecanoyl-[acp]. Tetradecanoyl-[acp] + NAD+ <=> trans-Tetradec-2-enoyl-[acp] + NADH + H+ (R04966, EC 1.3.1.9). Catalysed by enoyl-[acyl-carrier protein] reductase I: fabI. Alternatively: Tetradecanoyl-[acp] + NADP+ <=> trans-Tetradec-2-enoyl-[acp] + NADPH + H+ (R04967, EC 1.3.1.10). Catalysed by enoyl-[acyl-carrier protein] reductase I: fabI.
Step 25: Tetradecanoyl-[acp] + Malonyl-[acyl-carrier protein] => 3-Oxohexadecanoyl-[acp]. Tetradecanoyl-[acp] + Malonyl-[acyl-carrier protein] <=> 3-Oxohexadecanoyl-[acp] + CO2 + Acyl-carrier protein (R04968, EC 2.3.1.179). Catalysed by 3-oxoacyl-[acyl-carrier-protein] synthase II: fabF.
Step 26: 3-Oxohexadecanoyl-[acp] <=> (3R)-3-Hydroxypalmitoyl-[acyl-carrier protein]. (3R)-3-Hydroxypalmitoyl-[acyl-carrier protein] + NADP+ <=> 3-Oxohexadecanoyl-[acp] + NADPH + H+ (R04543, EC 1.1.1.100). Catalysed by 3-oxoacyl-[acyl-carrier protein] reductase: FJR70_02365, FJR70_02650, FJR70_03280, fabG, FJR70_12305, FJR70_16885, FJR70_22665.
Step 27: (3R)-3-Hydroxypalmitoyl-[acyl-carrier protein] <=> trans-Hexadec-2-enoyl-[acp]. (3R)-3-Hydroxypalmitoyl-[acyl-carrier protein] <=> trans-Hexadec-2-enoyl-[acp] + H2O (R04544, EC 4.2.1.59). Catalysed by 3-hydroxyacyl-[acyl-carrier-protein] dehydratase: FJR70_04640, fabZ.
Step 28: trans-Hexadec-2-enoyl-[acp] <=> Hexadecanoyl-[acp]. Hexadecanoyl-[acp] + NAD+ <=> trans-Hexadec-2-enoyl-[acp] + NADH + H+ (R04969, EC 1.3.1.9). Catalysed by enoyl-[acyl-carrier protein] reductase I: fabI. Alternatively: Hexadecanoyl-[acp] + NADP+ <=> trans-Hexadec-2-enoyl-[acp] + NADPH + H+ (R04970, EC 1.3.1.10). Catalysed by enoyl-[acyl-carrier protein] reductase I: fabI.

## Fatty acid biosynthesis, initiation (module M00082, complete in this genome)
Step 1: Acetyl-CoA <=> Malonyl-CoA. ATP + Acetyl-CoA + HCO3- <=> ADP + Orthophosphate + Malonyl-CoA (R00742, EC 6.4.1.2). Catalysed by acetyl-CoA carboxylase, biotin carboxylase subunit: FJR70_06545, accC (FJR70_14695); acetyl-CoA carboxylase carboxyl transferase subunit alpha: FJR70_10460, accA (FJR70_16740); acetyl-CoA carboxylase carboxyl transferase subunit beta: FJR70_16745; acetyl-CoA carboxylase biotin carboxyl carrier protein: accB (FJR70_14700).
Step 2: Malonyl-CoA => Malonyl-[acyl-carrier protein]. Malonyl-CoA + Acyl-carrier protein <=> CoA + Malonyl-[acyl-carrier protein] (R01626, EC 2.3.1.39). Catalysed by [acyl-carrier-protein] S-malonyltransferase: fabD (FJR70_12655).
Step 3: From the substrate of step 1: Acetyl-CoA => Acetyl-[acyl-carrier protein]. Reaction R01624.
Step 4: Acetyl-[acyl-carrier protein] + Malonyl-[acyl-carrier protein] => Acetoacetyl-[acp]. Reaction R04355 (fabF), as in step 1 of module M00083.
- Alternative to steps 3-4: Acetyl-CoA + Malonyl-[acyl-carrier protein] => Acetoacetyl-[acp]. Acetyl-CoA + Malonyl-[acyl-carrier protein] <=> Acetoacetyl-[acp] + CoA + CO2 (R10707, EC 2.3.1.180). Catalysed by 3-oxoacyl-[acyl-carrier-protein] synthase III: FJR70_01595, FJR70_03100, FJR70_09945, fabH (FJR70_28095).

## Further reactions
- Hexadecanoic acid => Palmitoyl-CoA. ATP + Hexadecanoic acid + CoA <=> AMP + Palmitoyl-CoA + Diphosphate (R01280, EC 6.2.1.3). Catalysed by long-chain-fatty-acid---CoA ligase: FJR70_16395, FJR70_27680.
- Acyl-[acyl-carrier protein] + Malonyl-[acyl-carrier protein] => 3-Oxoacyl-[acyl-carrier protein]. Acyl-[acyl-carrier protein] + Malonyl-[acyl-carrier protein] <=> 3-Oxoacyl-[acyl-carrier protein] + CO2 + Acyl-carrier protein (R02768, EC 2.3.1.179). Catalysed by 3-oxoacyl-[acyl-carrier-protein] synthase II: fabF.
- 3-Oxoacyl-[acyl-carrier protein] <=> (3R)-3-Hydroxyacyl-[acyl-carrier protein]. (3R)-3-Hydroxyacyl-[acyl-carrier protein] + NADP+ <=> 3-Oxoacyl-[acyl-carrier protein] + NADPH + H+ (R02767, EC 1.1.1.100). Catalysed by 3-oxoacyl-[acyl-carrier protein] reductase: FJR70_02365, FJR70_02650, FJR70_03280, fabG, FJR70_12305, FJR70_16885, FJR70_22665.
- (3R)-3-Hydroxyacyl-[acyl-carrier protein] <=> trans-2,3-Dehydroacyl-[acyl-carrier protein]. (3R)-3-Hydroxyacyl-[acyl-carrier protein] <=> trans-2,3-Dehydroacyl-[acyl-carrier protein] + H2O (R10208, EC 4.2.1.59). Catalysed by 3-hydroxyacyl-[acyl-carrier-protein] dehydratase: FJR70_04640, fabZ.
- trans-2,3-Dehydroacyl-[acyl-carrier protein] <=> Acyl-[acyl-carrier protein]. Acyl-[acyl-carrier protein] + NAD+ <=> trans-2,3-Dehydroacyl-[acyl-carrier protein] + NADH + H+ (R01403, EC 1.3.1.9). Catalysed by enoyl-[acyl-carrier protein] reductase I: fabI.
- trans-2,3-Dehydroacyl-[acyl-carrier protein] <=> Acyl-[acyl-carrier protein]. Acyl-[acyl-carrier protein] + NADP+ <=> trans-2,3-Dehydroacyl-[acyl-carrier protein] + NADPH + H+ (R01404, EC 1.3.1.10). Catalysed by enoyl-[acyl-carrier protein] reductase I: fabI.
- Hexadecanoyl-[acp] + Malonyl-[acyl-carrier protein] => 3-Oxostearoyl-[acp]. Hexadecanoyl-[acp] + Malonyl-[acyl-carrier protein] <=> 3-Oxostearoyl-[acp] + Acyl-carrier protein + CO2 (R07762, EC 2.3.1.179). Catalysed by 3-oxoacyl-[acyl-carrier-protein] synthase II: fabF.
- 3-Oxostearoyl-[acp] <=> (3R)-3-Hydroxyoctadecanoyl-[acyl-carrier protein]. 3-Oxostearoyl-[acp] + NADPH + H+ <=> (3R)-3-Hydroxyoctadecanoyl-[acyl-carrier protein] + NADP+ (R07763, EC 1.1.1.100). Catalysed by 3-oxoacyl-[acyl-carrier protein] reductase: FJR70_02365, FJR70_02650, FJR70_03280, fabG, FJR70_12305, FJR70_16885, FJR70_22665.
- (3R)-3-Hydroxyoctadecanoyl-[acyl-carrier protein] <=> (2E)-Octadecenoyl-[acp]. (3R)-3-Hydroxyoctadecanoyl-[acyl-carrier protein] <=> (2E)-Octadecenoyl-[acp] + H2O (R07764, EC 2.3.1.-, 4.2.1.-). Catalysed by 3-hydroxyacyl-[acyl-carrier-protein] dehydratase: FJR70_04640, fabZ.
- (2E)-Octadecenoyl-[acp] <=> Octadecanoyl-[acyl-carrier protein]. (2E)-Octadecenoyl-[acp] + NADH + H+ <=> Octadecanoyl-[acyl-carrier protein] + NAD+ (R07765, EC 1.3.1.9). Catalysed by enoyl-[acyl-carrier protein] reductase I: fabI.
- Long-chain fatty acid => Long-chain acyl-CoA. ATP + Long-chain fatty acid + CoA <=> AMP + Diphosphate + Long-chain acyl-CoA (R00390, EC 6.2.1.3). Catalysed by long-chain-fatty-acid---CoA ligase: FJR70_16395, FJR70_27680.

## Modules complete in this genome
- beta-Oxidation, acyl-CoA synthesis (M00086)
- Fatty acid biosynthesis, initiation (M00082)
- Fatty acid biosynthesis, elongation (M00083)
